A KEGG organism pathway
Organism: Bordetella petrii (Prokaryotes > Bacteria > Betaproteobacteria > Bordetella)
Projected from a reference pathway through KEGG orthologs, so not all of it need apply to this organism.

Reaction sequence 1 (genes listed for only part of it)
1. L-Lysine => 5-Aminopentanamide. Reaction R00449. No gene is listed for this step.
2. 5-Aminopentanamide => 5-Aminopentanoate. Reaction R02273. No gene is listed for this step.
3. 5-Aminopentanoate <=> 5-Oxopentanoate. 5-Aminopentanoate + 2-Oxoglutarate <=> 5-Oxopentanoate + L-Glutamate (R02274, EC 2.6.1.48). Catalysed by 4-aminobutyrate aminotransferase / (S)-3-amino-2-methylpropionate transaminase / 5-aminovalerate transaminase: goaG1 (Bpet3083).
4. 5-Oxopentanoate <=> Glutarate. 5-Oxopentanoate + NAD+ + H2O <=> Glutarate + NADH + H+ (R02401, EC 1.2.1.20). Catalysed by succinate-semialdehyde dehydrogenase / glutarate-semialdehyde dehydrogenase: gabD1 (Bpet0472), Bpet2435, gabD2 (Bpet3404), Bpet4942.
5. Glutarate + 2-Oxoglutarate => (S)-2-Hydroxyglutarate + Succinate. Reaction R12216. No gene is listed for this step.
6. (S)-2-Hydroxyglutarate => 2-Oxoglutarate. Reaction R12217. No gene is listed for this step.
7. From the product of step 4: Glutarate => Glutaryl-CoA. Glutarate + Succinyl-CoA <=> Glutaryl-CoA + Succinate (R13035, EC 2.8.3.-). Catalysed by glutaryl-CoA transferase: Bpet0367, Bpet3208, Bpet3895.
8. Glutaryl-CoA => Crotonoyl-CoA. Glutaryl-CoA + Electron-transferring flavoprotein <=> Crotonoyl-CoA + Reduced electron-transferring flavoprotein + CO2 (R02488, EC 1.3.8.6). Catalysed by glutaryl-CoA dehydrogenase: acd14 (Bpet3566).
9. Crotonoyl-CoA => (S)-3-Hydroxybutanoyl-CoA. (S)-3-Hydroxybutanoyl-CoA <=> Crotonoyl-CoA + H2O (R03026, EC 4.2.1.17). Catalysed by enoyl-CoA hydratase: Bpet0333; 3-hydroxyacyl-CoA dehydrogenase / enoyl-CoA hydratase / 3-hydroxybutyryl-CoA epimerase: fadB2 (Bpet3411).
10. (S)-3-Hydroxybutanoyl-CoA <=> Acetoacetyl-CoA. (S)-3-Hydroxybutanoyl-CoA + NAD+ <=> Acetoacetyl-CoA + NADH + H+ (R01975, EC 1.1.1.35). Catalysed by 3-hydroxyacyl-CoA dehydrogenase / enoyl-CoA hydratase / 3-hydroxybutyryl-CoA epimerase: fadB2.
11. Acetoacetyl-CoA => Acetyl-CoA. 2 Acetyl-CoA <=> CoA + Acetoacetyl-CoA (R00238, EC 2.3.1.16, 2.3.1.9). Catalysed by acetyl-CoA C-acetyltransferase: fadA1 (Bpet0057), Bpet0885, fadA3 (Bpet2194), fadA5 (Bpet2963), fadA6 (Bpet3286), fadA7 (Bpet3410), fadA9 (Bpet4181), Bpet4367.

Further reactions
- Delta1-Piperideine-2-carboxylate => L-Pipecolate. L-Pipecolate + NADP+ <=> Delta1-Piperideine-2-carboxylate + NADPH + H+ (R02203, EC 1.5.1.21). Catalysed by delta1-piperideine-2-carboxylate reductase: mdh3 (Bpet1261).
- L-2-Aminoadipate 6-semialdehyde <=> L-2-Aminoadipate (R13037). Catalysed by L-aminoadipate-semialdehyde dehydrogenase: Bpet3496.
- [Dihydrolipoyllysine-residue succinyltransferase] S-glutaryldihydrolipoyllysine => Glutaryl-CoA. Glutaryl-CoA + Enzyme N6-(dihydrolipoyl)lysine <=> CoA + [Dihydrolipoyllysine-residue succinyltransferase] S-glutaryldihydrolipoyllysine (R02571, EC 2.3.1.61). Catalysed by 2-oxoglutarate dehydrogenase E2 component (dihydrolipoamide succinyltransferase): odhB (Bpet1833).
- Enzyme N6-(dihydrolipoyl)lysine => Enzyme N6-(lipoyl)lysine. Enzyme N6-(dihydrolipoyl)lysine + NAD+ <=> Enzyme N6-(lipoyl)lysine + NADH + H+ (R07618, EC 1.8.1.4). Catalysed by dihydrolipoyl dehydrogenase: Bpet1515, odhL (Bpet1834), pdhD (Bpet2538), Bpet3017, Bpet3508.
- D-Lysine <=> 6-Amino-2-oxohexanoate. D-Lysine + 2-Oxo acid <=> 6-Amino-2-oxohexanoate + D-Amino acid (R02851, EC 2.6.1.21). Catalysed by D-alanine transaminase: Bpet4806.
- 4-Trimethylammoniobutanal => 4-Trimethylammoniobutanoate. 4-Trimethylammoniobutanal + NAD+ + H2O <=> 4-Trimethylammoniobutanoate + NADH + H+ (R03283, EC 1.2.1.3). Catalysed by aldehyde dehydrogenase (NAD+): Bpet0032.

Name of this pathway: Lysine degradation - Bordetella petrii
KEGG pathway bpt00310
Class: Metabolism > Amino acid metabolism
